Organism: Mus musculus (translated from human by orthology)
Evidence: text mining, prediction, high-throughput screens or automatic expansion of pathway diagrams; not curated as such by hand

Text-mined or predicted regulation:
1. E2f4 (Transcription factor E2F4) regulates transcription of [this gene product] [PAZAR, DoRothEA confidence D; PMID 21247883]
2. Transcription factors without a cited paper, each regulates transcription of [this gene product]: Ctcf [ENCODE-proximal, PAZAR, DoRothEA confidence D]; Egr1, Runx1, Tfap2c [PAZAR, DoRothEA confidence D]; Fos [HOCOMOCO, PAZAR, DoRothEA confidence C]; Hoxa9 [ReMap, DoRothEA confidence D]; Zbtb7a [ENCODE-proximal]

Target: Gpr3
Identifier: P35413
Protein name: G protein-coupled receptor 3